One subsystem of AGORA2 Parabacteroides sp D13, a genome-scale metabolic model of Parabacteroides sp D13, version 2.01: 6 reactions and 7 genes.
Reactions are grouped by the subsystem they have in other AGORA2 strains.

reaction | equation | compartment | EC | gene rule | PMID
N-acetylglutamate synthase | Acetyl-CoA + L-glutamate -> N-acetyl-L-glutamate(2-) + Coenzyme A + proton | cytoplasm | 2.3.1.1 | 563193.3.4052_3.peg | -
Acetylornithine deacetylase, reversible | N(2)-acetyl-L-ornithine + Water <-> Acetate + Ornithine | cytoplasm | 3.5.1.14, 3.5.1.16 | 563193.3.4049_8.peg | -
ornithine carbamoyltransferase | Carbamoyl phosphate + Ornithine <-> L-citrulline + proton + hydrogenphosphate | cytoplasm | 2.1.3.3 | 563193.3.2943_22.peg | -
N-acetyl-g-glutamyl-phosphate reductase | 2-acetamido-5-oxopentanoate + Nicotinamide adenine dinucleotide phosphate + hydrogenphosphate <-> N-acetyl-L-gamma-glutamyl phosphate(3-) + proton + Nicotinamide adenine dinucleotide phosphate - reduced | cytoplasm | 1.2.1.38 | 563193.3.2588_5.peg | -
Arginase | L-arginine + Water -> Ornithine + Urea | cytoplasm | 3.5.3.1 | 563193.3.peg.1128 or 563193.3.peg.342 or 563193.3.peg.3631 | -
L-Glutamate 5-Semialdehyde Dehydratase (Spontaneous) | L-Glutamate 5-semialdehyde -> 1-Pyrroline-5-carboxylate + Water + proton | cytoplasm | - | - | -

Genes: 563193.3.4052_3.peg, 563193.3.4049_8.peg, 563193.3.2588_5.peg, 563193.3.peg.1128, 563193.3.peg.342, 563193.3.peg.3631, 563193.3.2943_22.peg

Subsystem: Urea cycle